MapMan bin: RNA biosynthesis > DNA-dependent RNA polymerase complexes > RNA polymerase IV complex > subunit NRPD9
Species: Physcomitrium patens
Database: MapMan bin assignment (MapMan store resource 542)
Identifier: 15.1.4.7
Parent bin: RNA biosynthesis > DNA-dependent RNA polymerase complexes > RNA polymerase IV complex

Genes assigned to this bin (2):
- pp3c15_5550v3.1
- pp3c18_17910v3.1
